Organism: Arabidopsis thaliana
Source: MapMan bin assignment (MapMan store resource 532)

Genes assigned to this bin (7):
IAR3 ILL1 ILL2 ILL3 ILL5 ILL6 ILR1

MapMan bin: Protein homeostasis > proteolysis > metallopeptidase activities > aminopeptidase activities > M20-class IAA-amino acid hydrolase
Identifier: 19.4.5.6.3
Parent bin: Protein homeostasis > proteolysis > metallopeptidase activities > aminopeptidase activities
